Pathway: DNA replication - Xanthomonas prunicola
KEGG pathway xpr03030
Organism: Xanthomonas prunicola (Prokaryotes > Bacteria > other Gammaproteobacteria > Xanthomonas)
The steps and any description are KEGG's general ones. This genome's genes are matched to them by orthology.
Class: Genetic Information Processing > Replication and repair

Genes
- dnaQ (MUG10_04435): DNA polymerase III subunit epsilon [K02342; EC 2.7.7.7]
- dnaE (MUG10_02675): DNA polymerase III subunit alpha [K02337; EC 2.7.7.7]
- MUG10_04205: DNA polymerase III subunit delta' [K02341; EC 2.7.7.7]
- holA (MUG10_17960): DNA polymerase III subunit delta [K02340; EC 2.7.7.7]
- MUG10_06520: DNA polymerase III subunit chi [K02339; EC 2.7.7.7]
- dnaN (MUG10_10405): DNA polymerase III subunit beta [K02338; EC 2.7.7.7]
- MUG10_02235: replicative DNA helicase [K02314; EC 5.6.2.3]
- dnaG (MUG10_12595): DNA primase [K02316; EC 2.7.7.101]
- MUG10_17335: single-stranded DNA-binding protein [K03111]
- MUG10_21025: single-stranded DNA-binding protein [K03111]
- rnhA (MUG10_04440): ribonuclease HI [K03469; EC 3.1.26.4]
- MUG10_02670: ribonuclease HII [K03470; EC 3.1.26.4]
- polA (MUG10_11565): DNA polymerase I [K02335; EC 2.7.7.7]
- ligA (MUG10_01315): NAD-dependent DNA ligase LigA [K01972; EC 6.5.1.2]
